A KEGG organism pathway
Organism: Thiothrix subterranea (Prokaryotes > Bacteria > other Gammaproteobacteria > Thiothrix)
The steps and any description are KEGG's general ones. This genome's genes are matched to them by orthology.

[Reactions]
* 7-Methyl-3-oxo-6-octenoyl-CoA => 5-Methylhex-4-enoyl-CoA. 7-Methyl-3-oxo-6-octenoyl-CoA + CoA <=> 5-Methylhex-4-enoyl-CoA + Acetyl-CoA (R08091, EC 2.3.1.16). Catalysed by acetyl-CoA acyltransferase: HMY34_07215.
* 5-Methyl-3-oxo-4-hexenoyl-CoA => 3-Methylcrotonyl-CoA. 5-Methyl-3-oxo-4-hexenoyl-CoA + CoA <=> 3-Methylcrotonyl-CoA + Acetyl-CoA (R08095, EC 2.3.1.16). Catalysed by acetyl-CoA acyltransferase: HMY34_07215.

This pathway is Pinene, camphor and geraniol degradation - Thiothrix subterranea.
KEGG pathway tsb00907
Class: Metabolism > Metabolism of terpenoids and polyketides
